# FDXACB1
Organism: Homo sapiens
Evidence: text mining, prediction, high-throughput screens or automatic expansion of pathway diagrams; not curated as such by hand
Identifier: Q9BRP7
Protein name: Ferredoxin-fold anticodon-binding domain-containing protein 1

Text-mined or predicted regulation:
1. Transcription factors without a cited paper, each regulates transcription of FDXACB1: CTCF [ENCODE-proximal, PAZAR, DoRothEA confidence D]; FOS [PAZAR, DoRothEA confidence D]